Organism: Rattus norvegicus (translated from human by orthology)

Regulation collected from pathway and interaction resources:
A0A8I5Y5L2 inhibits [this gene product] [HINT, HPRD, SPIKE, Wang; PMID 19363480, 21107423, 36114192, 9417078, 16189514]
Signalling regulators without a cited paper, each inhibits [this gene product]: Rac2, Rac3 [Wang]
A0A0G2JSI8 regulates transcription of [this gene product] [HTRIdb; PMID 20610535]
Binding partners, no direction known: Abi1 [HINT, IntAct, SPIKE; PMID 15048123, 26496610]; Fmr1 [HPRD, Lit-BM-17, SPIKE; PMID 11438699]; Gas7 [DOMINO, SPIKE; PMID 16055720]; Nckap1 [DIP, HINT, IntAct, Lit-BM-17, Wang; PMID 19363480, 21107423, 15294869, 15296760, 24439376, 33961781, 35271311, 36114192]

Target: A6KD28
Identifier: A6KD28